Organism: Herbinix luporum. Proteins placed by automatic annotation (unreviewed entries).

Member: acyl phosphate:glycerol-3-phosphate acyltransferase (EC 2.3.1.275). Genes: plsY (SD1D_1130, A0A0K8J4V1)
  an acyl phosphate + sn-glycerol 3-phosphate = a 1-acyl-sn-glycero-3-phosphate + phosphate [RHEA:34075]
Member: phosphate acyltransferase (EC 2.3.1.274). Genes: plsX (SD1D_1102, A0A0K8J5P1)
  a fatty acyl-[ACP] + phosphate = an acyl phosphate + holo-[ACP] [RHEA:42292]

Pathway: phospholipid metabolism (lipid metabolism) in Herbinix luporum.
